AGORA2 Bacillus amyloliquefaciens subsp amyloliquefaciens DC 12: CoA synthesis
Organism: Bacillus amyloliquefaciens subsp amyloliquefaciens DC 12
12 reactions and 15 genes.

- apoprotein + CoA → acyl carrier protein + H+ + adenosine 3,5-bismonophosphate(4-) in the cytosol. acyl-carrier protein synthase (EC 2.7.8.7), encoded by g.207940.CDS.3926. MetaNetX MNXR81542.
- ATP + pantetheine ⇌ ADP + H+ + Pantetheine 4-phosphate in the cytosol. ATP:Pantothenate 4-Phosphotransferase (EC 2.7.1.33), encoded by g.207940.CDS.1076. MetaNetX MNXR5843.
- ATP + H+ + Pantetheine 4-phosphate → Dephospho-CoA + Diphosphate in the cytosol. Phosphopantetheine Adenylyltransferase (Ec 2.7.7.3), encoded by g.207940.CDS.841 or g.207940.CDS.3381. MetaNetX MNXR4514.
- ATP + Dephospho-CoA → ADP + CoA + H+ in the cytosol. Dephospho Coenzyme A Kinase (EC 2.7.1.24), encoded by g.207940.CDS.2625. Rhea 18248; KEGG R00130; MetaNetX MNXR97762.
- 2-Dehydropantoate ⇌ 3-methyl-2-oxobutanoate + formaldehyde in the cytosol. 2 dehydropantoate formaldehyde lyase 3 methyl 2 oxobutanoate forming, encoded by g.207940.CDS.3691. MetaNetX MNXR7147.
- 3-methyl-2-oxobutanoate + H2O + 5,10-Methylenetetrahydrofolate → 2-Dehydropantoate + 5,6,7,8-Tetrahydrofolate in the cytosol. 3-methyl-2-oxobutanoate hydroxymethyltransferase (EC 2.1.2.11), encoded by g.207940.CDS.1625 or g.207940.CDS.3691. MetaNetX MNXR3626.
- 2-Dehydropantoate + H+ + NADPH ⇌ NADP+ + (R)-Pantoate in the cytosol. 2 dehydropantoate 2 reductase (EC 1.1.1.169), encoded by g.207940.CDS.2362 or (g.207940.CDS.3884 or g.207940.CDS.313 or g.207940.CDS.650) or (g.207940.CDS.3884 or g.207940.CDS.313 or g.207940.CDS.650). MetaNetX MNXR1788.
- beta-alanine + ATP + (R)-Pantoate → AMP + H+ + (R)-Pantothenate + Diphosphate in the cytosol. pantothenate synthase (EC 6.3.2.1), encoded by g.207940.CDS.1530. MetaNetX MNXR4088.
- ATP + (R)-Pantothenate → D-4-Phosphopantothenate + ADP + H+ in the cytosol. Pantothenate Kinase (EC 2.7.1.33), encoded by g.207940.CDS.4046 or g.207940.CDS.1076 or g.207940.CDS.1076. Rhea 16376; KEGG R03018; MetaNetX MNXR103050.
- D-4-Phosphopantothenate + ATP + L-cysteine → N-((R)-4-Phosphopantothenoyl)-L-cysteine + AMP + H+ + Diphosphate in the cytosol. Phosphopantothenate-Cysteine Ligase (EC 6.3.2.-, 6.3.2.5), encoded by g.207940.CDS.659. Rhea 25159; KEGG R04230; MetaNetX MNXR103120.
- N-((R)-4-Phosphopantothenoyl)-L-cysteine + H+ → CO2 + Pantetheine 4-phosphate in the cytosol. Phosphopantothenoylcysteine Decarboxylase (EC 4.1.1.36), encoded by (g.207940.CDS.659 and g.207940.CDS.659) or g.207940.CDS.2976. Rhea 16796; KEGG R03269; MetaNetX MNXR103098.
- D-4-Phosphopantothenate + CTP + L-cysteine → N-((R)-4-Phosphopantothenoyl)-L-cysteine + CMP + H+ + Diphosphate in the cytosol. (R)-4-Phosphopantothenate:L-Cysteine Ligase Ec:6.3.2.5, encoded by g.207940.CDS.659. MetaNetX MNXR4400.